Organism: Kineothrix MB12-C1, genome GCF_030863805.1 (Clostridia); 4 of 10 orthologous groups of one pathway present.

- PorA, Pyruvate:ferredoxin oxidoreductase or related 2-oxoacid:ferredoxin oxidoreductase, alpha subunit (COG0674; EC 1.2.7.1): RBB56_RS09890 (WP_306718710.1, 1183 aa)
- PorB, Pyruvate:ferredoxin oxidoreductase or related 2-oxoacid:ferredoxin oxidoreductase, beta subunit (COG1013; EC 1.2.7.1): RBB56_RS09890 (WP_306718710.1, 1183 aa)
- PorG, Pyruvate:ferredoxin oxidoreductase or related 2-oxoacid:ferredoxin oxidoreductase, gamma subunit (COG1014; EC 1.2.7.1): RBB56_RS09890 (WP_306718710.1, 1183 aa)
- PflD, Pyruvate-formate lyase (COG1882; EC 2.3.1.54): RBB56_RS01280 (WP_306720588.1, 79 aa), RBB56_RS07685 (WP_306721796.1, 679 aa), RBB56_RS07695 (WP_306721798.1, 81 aa)
Not found in this genome: AcoB (COG0022), AceF (COG0508), AcoA (COG1071), PorD (COG1144), AceE (COG2609), PDC1 (COG3961)

Pathway or system: Pyruvate oxidation.
